Cysteine Metabolism in Clostridium chromiireducens DSM 23318
Subsystem of EMBL GEMs Clostridium chromiireducens DSM 23318, a genome-scale metabolic model of Clostridium chromiireducens DSM 23318. It holds 11 reactions and 20 genes.
The model file names no subsystems; reactions are grouped by the subsystem or pathway that their identifiers have in BiGG, VMH, KEGG or MetaCyc, so a group may be only a fragment of its pathway.

1. Alanyl aminopeptidase (cys-gly) (AMPTASECG), EC 3.4.13.18
   Cys-Gly + H2O => L-Cysteine + Glycine  (cytosol)
   Genes: WP_079439594.1 or WP_079439819.1 or WP_079439900.1

2. Cysteine Desulfhydrase (CYSDS), EC 4.4.1.8
   L-Cysteine + H2O => Hydrogen sulfide + Ammonium + Pyruvate  (cytosol)
   Genes: WP_079438960.1 or WP_079441323.1

3. Cysteine synthase (CYSS), EC 2.5.1.65
   O-Acetyl-L-serine + Hydrogen sulfide => Acetate + L-Cysteine + H+  (cytosol)
   Genes: WP_079438629.1 or WP_079438961.1 or WP_079439977.1 or WP_079440328.1

4. Cysteine transaminase (CYSTA), EC 2.6.1.3
   2-Oxoglutarate + L-Cysteine <=> L-Glutamate + Mercaptopyruvate  (cytosol)
   Genes: WP_079441463.1

5. Sulfate adenyltransferase (SADT2), EC 2.7.7.4
   ATP + GTP + H2O + Sulfate => Adenosine 5'-phosphosulfate + GDP + Phosphate + Diphosphate  (cytosol)
   Genes: WP_079437622.1 or (WP_079440175.1 and WP_079440176.1)

6. Adenylyl-sulfate kinase (ADSK), EC 2.7.1.25
   Adenosine 5'-phosphosulfate + ATP => ADP + H+ + 3'-Phosphoadenylyl sulfate  (cytosol)
   Genes: WP_079438525.1

7. Phosphoadenylyl-sulfate reductase (thioredoxin) (PAPSR), EC 1.8.4.8
   3'-Phosphoadenylyl sulfate + Reduced thioredoxin => 2 H+ + Adenosine 3',5'-bisphosphate + Sulfite + Oxidized thioredoxin  (cytosol)
   Genes: WP_079439552.1 or WP_079442337.1

8. 3',5'-bisphosphate nucleotidase (BPNT), EC 3.1.3.7
   H2O + Adenosine 3',5'-bisphosphate => AMP + Phosphate  (cytosol)
   Genes: WP_079442101.1

9. Phosphoadenylyl-sulfate reductase (glutaredoxin) (PAPSR2), EC 1.8.4.8
   Glutaredoxin (reduced) + 3'-Phosphoadenylyl sulfate => Glutaredoxin (oxidized) + 2 H+ + Adenosine 3',5'-bisphosphate + Sulfite  (cytosol)
   Genes: WP_079442054.1

10. Serine O-acetyltransferase (SERAT), EC 2.3.1.30
   Acetyl-CoA + L-Serine <=> O-Acetyl-L-serine + Coenzyme A  (cytosol)
   Genes: WP_079439976.1

11. O-acetyl-L-serine sulfhydrylase (SLCYSS), EC 2.5.1.47
   O-Acetyl-L-serine + Thiosulfate => Acetate + S-Sulfo-L-cysteine  (cytosol)
   Genes: WP_079438733.1

Genes: WP_079438525.1, WP_079439594.1, WP_079439819.1, WP_079439900.1, WP_079442101.1, WP_079438960.1, WP_079441323.1, WP_079438629.1, WP_079438961.1, WP_079439977.1, WP_079440328.1, WP_079441463.1, WP_079439552.1, WP_079442337.1, WP_079442054.1, WP_079437622.1, WP_079440175.1, WP_079440176.1, WP_079439976.1, WP_079438733.1